Chromatin organisation > nucleosome remodeling > SWI/SNF chromatin remodeling complexes > core modules > component ARP7
Trochodendron aralioides, MapMan bin assignment (PLAZA 5.0)

Identifier: 12.4.1.1.4
Parent bin: Chromatin organisation > nucleosome remodeling > SWI/SNF chromatin remodeling complexes > core modules

Genes assigned to this bin (1):
- TAR626G1715
